Organism: Kushneria avicenniae. Proteins placed by automatic annotation (unreviewed entries).

Member: dTDP-4-dehydrorhamnose reductase (EC 1.1.1.133). Genes: SAMN05421848_0729 (A0A1I1HJZ7)
  dTDP-beta-L-rhamnose + NADP(+) = dTDP-4-dehydro-beta-L-rhamnose + NADPH + H(+) [RHEA:21796]

Pathway: LPS O-antigen biosynthesis (bacterial outer membrane biogenesis) in Kushneria avicenniae.
